Organism: Paenibacillus baekrokdamisoli. Proteins placed by automatic annotation (unreviewed entries).

Sub-pathway: CoA from (R)-pantothenate
Step 1 of 5: pantothenate kinase (EC 2.7.1.33). Genes: coaX (Back11_46670, A0A3G9IYA8)
  (R)-pantothenate + ATP = (R)-4'-phosphopantothenate + ADP + H(+) [RHEA:16373]
Step 3 of 5: phosphopantothenoylcysteine decarboxylase (EC 4.1.1.36); phosphopantothenate--cysteine ligase (CTP) (EC 6.3.2.5). Genes: dfp (Back11_09880, A0A3G9J4I6)
  N-[(R)-4-phosphopantothenoyl]-L-cysteine + H(+) = (R)-4'-phosphopantetheine + CO2 [RHEA:16793]
  (R)-4'-phosphopantothenate + L-cysteine + CTP = N-[(R)-4-phosphopantothenoyl]-L-cysteine + CMP + diphosphate + H(+) [RHEA:19397]
Step 4 of 5: pantetheine-phosphate adenylyltransferase (EC 2.7.7.3). Genes: coaD_1 (Back11_22630, A0A3G9JAQ3), coaD_2 (Back11_30990, A0A3G9JF01)
  (R)-4'-phosphopantetheine + ATP + H(+) = 3'-dephospho-CoA + diphosphate [RHEA:19801]
Step 5 of 5: dephospho-CoA kinase (EC 2.7.1.24). Genes: coaE (Back11_03140, A0A3G9J7L8)
  3'-dephospho-CoA + ATP = ADP + CoA + H(+) [RHEA:18245]

Pathway: coenzyme A biosynthesis (cofactor biosynthesis) in Paenibacillus baekrokdamisoli.
